CTP biosynthesis via de novo pathway in Streptomyces clavuligerus

Class: Pyrimidine metabolism. Proteins placed by automatic annotation (unreviewed entries).

Sub-pathway: UDP from UMP (UMPK route)
Step 1 of 1: UMP kinase (EC 2.7.4.22). Genes: pyrH (SCLAV_4558, E2Q916)
  UMP + ATP = UDP + ADP [RHEA:24400]

Sub-pathway: CTP from UDP
Step 2 of 2: CTP synthase (glutamine hydrolyzing) (EC 6.3.4.2). Genes: pyrG (SCLAV_0987, E2PXE3)
  UTP + L-glutamine + ATP + H2O = CTP + L-glutamate + ADP + phosphate + 2 H(+) [RHEA:26426]
  L-glutamine + H2O = L-glutamate + NH4(+) [RHEA:15889]
  UTP + NH4(+) + ATP = CTP + ADP + phosphate + 2 H(+) [RHEA:16597]
